A KEGG organism pathway
Organism: Streptomyces anulatus (Prokaryotes > Bacteria > Actinomycetota > Streptomyces)
Projected from a reference pathway through KEGG orthologs, so not all of it need apply to this organism.
Only part of this genome's gene assignments is listed here.

Interactions and regulation (reference wiring, genes placed by orthology)
  Key: -> activation, -| inhibition, => induced expression, =| repressed expression, --- binding, -+- dissociation, ..> indirect effect, -/- lost interaction, ... state change.
  KZO11_08325 [iscS]/KZO11_26850 [iscS] -> KZO11_16120 [TST]/KZO11_28720 [TST]
  KZO11_08325 [iscS]/KZO11_26850 [iscS] -> moeZ

Genes
  mnmA (KZO11_26860): tRNA 2-thiouridine(34) synthase MnmA [K00566; EC 2.8.1.13]
  KZO11_16120: sulfurtransferase [K01011; EC 2.8.1.1, 2.8.1.2]
  KZO11_28720: sulfurtransferase [K01011; EC 2.8.1.1, 2.8.1.2]
  thiS (KZO11_08110): sulfur carrier protein [K03154]
  KZO11_25315: molybdenum cofactor biosynthesis protein MoaE [K03635; EC 2.8.1.12]
  moaC (KZO11_14385): cyclic pyranopterin monophosphate synthase MoaC [K03637; EC 4.6.1.17]
  moaA (KZO11_06660): GTP 3',8-cyclase MoaA [K03639; EC 4.1.99.22]
  KZO11_08325: aminotransferase class V-fold PLP-dependent enzyme [K04487; EC 2.8.1.7]
  KZO11_26850: cysteine desulfurase [K04487; EC 2.8.1.7]
  KZO11_12695: M67 family metallopeptidase [K21140; EC 3.13.1.6]
  moeZ (KZO11_25195): adenylyltransferase\/sulfurtransferase MoeZ [K21147; EC 2.7.7.80, 2.7.7.-, 2.8.1.11, 2.8.1.-]
  KZO11_12670: cysteine synthase [K21148; EC 2.5.1.113]

The pathway described above: Sulfur relay system - Streptomyces anulatus
KEGG pathway sanl04122
Class: Genetic Information Processing > Folding, sorting and degradation
